# Herpes simplex virus 1 infection - Salmo salar (Atlantic salmon) (part 2 of 2)
KEGG pathway sasa05168
Organism: Salmo salar (Atlantic salmon) (Eukaryotes > Animals > Fishes > other Teleostei)
Derived from the reference map by orthology, which does not show that the pathway is active here.

Genes
106564073: zinc finger protein 135-like [K09228]
106564078: zinc finger protein 501-like [K09228]
106563798: zinc finger protein 665-like [K09228]
106564088: zinc finger protein OZF-like [K09228]
106564092: oocyte zinc finger protein XlCOF6-like [K09228]
106564094: zinc finger protein 665-like [K09228]
106564095: gastrula zinc finger protein XlCGF57.1-like [K09228]
106564125: zinc finger protein 239-like [K09228]
106564126: zinc finger protein 239-like [K09228]
106564127: zinc finger protein 271-like [K09228]
106564130: zinc finger protein 271-like [K09228]
106564131: zinc finger protein 721-like [K09228]
106564164: zinc finger protein 501-like [K09228]
106564166: zinc finger protein 664-like [K09228]
106564167: zinc finger protein 660-like [K09228]
106564179: oocyte zinc finger protein XlCOF6-like [K09228]
106564181: zinc finger protein 883-like [K09228]
106564202: zinc finger protein 239-like [K09228]
106593650: gastrula zinc finger protein XlCGF17.1-like [K09228]
106592144: zinc finger protein 239-like [K09228]
106592870: zinc finger protein 501-like [K09228]
106576518: zinc finger protein OZF-like [K09228]
106593972: zinc finger protein 2 homolog [K09228]
106591263: zinc finger protein 239-like [K09228]
106592572: zinc finger protein 845-like [K09228]
106593610: zinc finger protein 239-like [K09228]
106576582: zinc finger protein 2 homolog [K09228]
106576584: zinc finger protein 624-like [K09228]
106576585: zinc finger protein 135-like [K09228]
106576588: oocyte zinc finger protein XlCOF6-like [K09228]
106595872: zinc finger protein 239-like [K09228]
106588825: zinc finger protein OZF-like [K09228]
106592169: gastrula zinc finger protein XlCGF52.1-like [K09228]
106594826: zinc finger protein 501-like [K09228]
106594716: gastrula zinc finger protein XlCGF57.1-like [K09228]
106593538: zinc finger protein 2 homolog [K09228]
106596266: zinc finger protein 239-like [K09228]
106578598: zinc finger protein 501-like [K09228]
106591926: zinc finger protein 135-like [K09228]
106596877: zinc finger protein 420-like [K09228]
106591818: zinc finger protein 239-like [K09228]
106591017: zinc finger protein 420-like [K09228]
106592120: gastrula zinc finger protein XlCGF17.1-like [K09228]
106580876: oocyte zinc finger protein XlCOF6-like [K09228]
106592426: zinc finger protein 271-like [K09228]
106576010: zinc finger protein 665-like [K09228]
106578117: oocyte zinc finger protein XlCOF6-like [K09228]
106597022: zinc finger protein 239-like [K09228]
106579141: zinc finger protein 91-like [K09228]
106588427: zinc finger protein 227-like [K09228]
106593965: oocyte zinc finger protein XlCOF22-like [K09228]
106590567: zinc finger protein 2 homolog [K09228]
106595000: zinc finger protein 2 homolog [K09228]
106589515: zinc finger protein 14-like [K09228]
106589517: zinc finger protein 420-like [K09228]
106586284: zinc finger protein 883-like [K09228]
106586285: zinc finger protein 883-like [K09228]
106591075: zinc finger protein 2 homolog [K09228]
106612578: zinc finger protein OZF-like [K09228]
106612579: gastrula zinc finger protein XlCGF26.1-like [K09228]
106613298: zinc finger protein 2 homolog [K09228]
106561020: zinc finger protein OZF-like [K09228]
106612279: zinc finger protein 239-like [K09228]
106603805: zinc finger protein 271-like [K09228]
106605977: oocyte zinc finger protein XlCOF6-like [K09228]
106571125: zinc finger protein 883-like [K09228]
106608102: zinc finger protein 2 homolog [K09228]
106560466: gastrula zinc finger protein XlCGF57.1-like [K09228]
106608911: zinc finger protein 436-like [K09228]
106609046: zinc finger protein 583-like [K09228]
106578882: gastrula zinc finger protein XlCGF57.1-like [K09228]
106578889: gastrula zinc finger protein XlCGF57.1-like [K09228]
106578895: gastrula zinc finger protein XlCGF57.1-like [K09228]
106599969: zinc finger protein 2 homolog [K09228]
106578019: uncharacterized LOC106578019 [K09228]
si:dkeyp-84f3.5 (106578091): zinc finger protein 2 homolog [K09228]
106571021: gastrula zinc finger protein XlCGF26.1-like [K09228]
znf79 (106571094): zinc finger protein 79 [K09228]
106576492: zinc finger protein 501-like [K09228]
106576508: zinc finger protein with KRAB and SCAN domains 8-like [K09228]
106578144: zinc finger protein 771-like [K09228]
106583350: zinc finger and SCAN domain-containing protein 2-like [K09228]
106584925: zinc finger protein OZF-like [K09228]
106588359: Krueppel homolog 1-like [K09228]
106589327: zinc finger protein 226-like [K09228]
106592788: zinc finger protein 239-like [K09228]
106593054: gastrula zinc finger protein XlCGF57.1-like [K09228]
106588572: zinc finger protein 260-like [K09228]
106590997: zinc finger protein 664-like [K09228]
106604659: zinc finger protein 37-like [K09228]
106593542: gastrula zinc finger protein XlCGF26.1-like [K09228]
106593569: zinc finger protein 585A-like [K09228]
106593583: gastrula zinc finger protein XlCGF26.1-like [K09228]
106593629: gastrula zinc finger protein XlCGF26.1-like [K09228]
106594195: zinc finger protein 501-like [K09228]
106594366: zinc finger protein 135-like [K09228]
106594893: zinc finger protein 135-like [K09228]
106594941: zinc finger protein 883-like [K09228]
106594954: zinc finger protein OZF-like [K09228]
106595049: zinc finger protein 239-like [K09228]
106595103: oocyte zinc finger protein XlCOF19-like [K09228]
106595217: zinc finger protein 883-like [K09228]
106595225: zinc finger protein 664-like [K09228]
106598276: zinc finger protein 585A-like [K09228]
106594799: zinc finger protein 345-like [K09228]
106594873: gastrula zinc finger protein XlCGF26.1-like [K09228]
106595542: zinc finger protein OZF-like [K09228]
106596783: gastrula zinc finger protein XlCGF28.1-like [K09228]
106597103: zinc finger protein 2-like [K09228]
106597148: uncharacterized LOC106597148 [K09228]
106600462: zinc finger protein 850-like [K09228]
106605100: zinc finger and SCAN domain-containing protein 2-like [K09228]
106601974: oocyte zinc finger protein XlCOF6-like [K09228]
106602184: zinc finger protein 3 homolog [K09228]
106602185: zinc finger protein 84-like [K09228]
106602519: oocyte zinc finger protein XlCOF6.1-like [K09228]
106602537: zinc finger protein 271-like [K09228]
106603761: zinc finger protein 135-like [K09228]
106600927: zinc finger and SCAN domain-containing protein 31-like [K09228]
106563980: gastrula zinc finger protein XlCGF26.1-like [K09228]
106563997: zinc finger protein 501-like [K09228]
106564007: gastrula zinc finger protein XlCGF57.1-like [K09228]
106564008: zinc finger protein 431-like [K09228]
106564031: zinc finger protein 34-like [K09228]
106564033: zinc finger protein 501-like [K09228]
106564034: zinc finger protein 345-like [K09228]
106564035: zinc finger and SCAN domain-containing protein 2-like [K09228]
106564036: zinc finger protein 345-like [K09228]
106564041: zinc finger protein 658B-like [K09228]
106564045: zinc finger protein 239-like [K09228]
106564064: zinc finger protein OZF-like [K09228]
106564079: zinc finger protein 501-like [K09228]
106564093: oocyte zinc finger protein XlCOF6-like [K09228]
106564113: gastrula zinc finger protein XlCGF26.1-like [K09228]
106564116: zinc finger protein 585B-like [K09228]
106564120: zinc finger protein 585A-like [K09228]
106564121: zinc finger protein 239-like [K09228]
106564123: zinc finger protein 664-like [K09228]
106564128: zinc finger protein 883-like [K09228]
106564160: zinc finger protein OZF-like [K09228]
106564168: oocyte zinc finger protein XlCOF6-like [K09228]
106564169: zinc finger protein 501-like [K09228]
106564188: zinc finger protein 239-like [K09228]
106564555: zinc finger protein 883-like [K09228]
106564900: zinc finger protein 182-like [K09228]
106574438: zinc finger protein 664-like [K09228]
106574517: zinc finger protein 2 homolog [K09228]
106565455: gastrula zinc finger protein XlCGF57.1-like [K09228]
106566007: zinc finger protein 37-like [K09228]
106574881: zinc finger protein OZF-like [K09228]
106574943: zinc finger protein 271-like [K09228]
106574982: zinc finger protein OZF-like [K09228]
106574983: zinc finger protein 271-like [K09228]
106575374: zinc finger protein 271-like [K09228]
106575375: oocyte zinc finger protein XlCOF6-like [K09228]
106575384: zinc finger protein 883-like [K09228]
106575385: zinc finger protein OZF-like [K09228]
106575584: zinc finger protein 37-like [K09228]
106575793: zinc finger protein 501-like [K09228]
106592382: gastrula zinc finger protein XlCGF57.1-like [K09228]
106571783: zinc finger protein 2 homolog [K09228]
106571825: zinc finger protein 271-like [K09228]
106584464: gastrula zinc finger protein XlCGF57.1-like [K09228]
106584465: zinc finger protein 79-like [K09228]
106595270: gastrula zinc finger protein XlCGF57.1-like [K09228]
106576387: zinc finger protein 154-like [K09228]
106578599: zinc finger protein 135-like [K09228]
106584547: gastrula zinc finger protein XlCGF57.1-like [K09228]
106598025: zinc finger protein 501-like [K09228]
zn12 (100196760): Zinc finger protein ZFMSA12A [K09228]
106578623: zinc finger protein 420-like [K09228]
106578634: zinc finger protein 271-like [K09228]
106578664: zinc finger protein OZF-like [K09228]
106584623: zinc finger protein 721-like [K09228]
106596218: zinc finger protein 239-like [K09228]
106591372: zinc finger protein 239-like [K09228]
106597583: zinc finger protein 345-like [K09228]
106595520: zinc finger protein 239-like [K09228]
106576520: gastrula zinc finger protein XlCGF57.1-like [K09228]
106576521: gastrula zinc finger protein XlCGF57.1-like [K09228]
106576522: oocyte zinc finger protein XlCOF6.1-like [K09228]
106577602: zinc finger protein 135-like [K09228]
106577603: zinc finger protein 32-like [K09228]
106577604: zinc finger protein 239-like [K09228]
106569933: zinc finger and SCAN domain-containing protein 2-like [K09228]
106584657: zinc finger protein OZF-like [K09228]
106589830: zinc finger protein OZF-like [K09228]
106576583: zinc finger protein 135-like [K09228]
106577660: oocyte zinc finger protein XlCOF6-like [K09228]
106591894: zinc finger protein 519-like [K09228]
106570534: gastrula zinc finger protein XlCGF57.1-like [K09228]
znf519 (106570761): zinc finger protein 519 [K09228]
106571971: zinc finger protein 677-like [K09228]
106571972: zinc finger protein 79-like [K09228]
106578850: gastrula zinc finger protein XlCGF57.1-like [K09228]
106599123: zinc finger protein 2 homolog [K09228]
106593206: gastrula zinc finger protein XlCGF57.1-like [K09228]
106592060: zinc finger protein 239-like [K09228]
106585907: zinc finger protein 771-like [K09228]
106592964: zinc finger protein 271-like [K09228]
106573634: zinc finger protein 708-like [K09228]
106595974: gastrula zinc finger protein XlCGF57.1-like [K09228]
106574440: oocyte zinc finger protein XlCOF8.4-like [K09228]
106575882: zinc finger protein OZF-like [K09228]
106563298: oocyte zinc finger protein XlCOF6-like [K09228]
106563445: zinc finger protein 62 homolog [K09228]
106564403: zinc finger protein 2-like [K09228]
106564404: zinc finger protein 239-like [K09228]
106564413: zinc finger protein 180-like [K09228]
106564484: zinc finger protein 260-like [K09228]
106564509: zinc finger protein 239-like [K09228]
106590183: zinc finger protein OZF-like [K09228]
106597959: zinc finger protein 501-like [K09228]
106594175: gastrula zinc finger protein XlCGF8.2DB-like [K09228]
106564965: zinc finger protein OZF-like [K09228]
106575958: zinc finger protein 2 homolog [K09228]
106578064: zinc finger protein OZF-like [K09228]
106578070: zinc finger protein 813-like [K09228]
106578102: zinc finger protein 41 homolog [K09228]
106578104: zinc finger protein 37-like [K09228]
106578114: oocyte zinc finger protein XlCOF6.1-like [K09228]
106593103: zinc finger protein 501-like [K09228]
106578116: gastrula zinc finger protein XlCGF57.1-like [K09228]
106578118: oocyte zinc finger protein XlCOF6-like [K09228]
106578119: oocyte zinc finger protein XlCOF6-like [K09228]
106578120: oocyte zinc finger protein XlCOF6-like [K09228]
106578121: zinc finger protein 569-like [K09228]
106578122: zinc finger protein 37-like [K09228]
106578124: zinc finger protein 70-like [K09228]
106578125: zinc finger protein 714-like [K09228]
106578126: zinc finger protein 436-like [K09228]
106578127: zinc finger protein OZF-like [K09228]
106598869: zinc finger protein 664-like [K09228]
106592427: zinc finger protein 665-like [K09228]
106593835: zinc finger protein 883-like [K09228]
106593360: zinc finger protein 883-like [K09228]
106593751: zinc finger protein 135-like [K09228]
106583293: gastrula zinc finger protein XlCGF58.1-like [K09228]
106584296: zinc finger protein 774-like [K09228]
106588371: chorion transcription factor Cf2-like [K09228]
106598845: zinc finger protein 883-like [K09228]
106589500: gastrula zinc finger protein XlCGF57.1-like [K09228]
106589519: zinc finger protein 420-like [K09228]
106564776: zinc finger protein 260-like [K09228]
106612996: uncharacterized LOC106612996 [K09228]
tmem17 (106561296): zinc finger protein 774 [K09228]
106560367: oocyte zinc finger protein XlCOF6-like [K09228]
106613938: zinc finger protein 180-like [K09228]
106613939: zinc finger protein 2 homolog [K09228]
106608469: zinc finger protein 239-like [K09228]
106608635: zinc finger protein 92 homolog [K09228]
106610378: zinc finger protein OZF-like [K09228]
106610389: zinc finger protein 184-like [K09228]
106610390: zinc finger protein 502-like [K09228]
106611082: zinc finger protein OZF-like [K09228]
106611083: zinc finger protein 883-like [K09228]
106608749: gastrula zinc finger protein XlCGF26.1-like [K09228]
106608987: gastrula zinc finger protein XlCGF57.1-like [K09228]
106609535: zinc finger protein ZFMSA12A-like [K09228]
106609537: gastrula zinc finger protein XlCGF8.2DB-like [K09228]
106605572: gastrula zinc finger protein XlCGF57.1-like [K09228]
106605714: gastrula zinc finger protein XlCGF57.1-like [K09228]
106605715: gastrula zinc finger protein XlCGF57.1-like [K09228]
106605848: zinc finger protein 37 homolog [K09228]
106605597: zinc finger protein 135-like [K09228]
106605857: zinc finger protein 391-like [K09228]
106609736: zinc finger protein 16-like [K09228]
106609943: zinc finger protein 2-like [K09228]
106610037: uncharacterized LOC106610037 [K09228]
106608172: zinc finger protein 770-like [K09228]
106593561: zinc finger protein 629-like [K09228]
106602552: oocyte zinc finger protein XlCOF6.1-like [K09228]
106609523: zinc finger protein 239-like [K09228]
106565089: zinc finger and SCAN domain-containing protein 2-like [K09228]
106566088: zinc finger protein 37-like [K09228]
106576519: zinc finger protein 569-like [K09228]
106605860: zinc finger protein 37-like [K09228]
106576390: oocyte zinc finger protein XlCOF22-like [K09228]
106596239: zinc finger protein ZFMSA12A-like [K09228]
106609533: zinc finger protein ZFMSA12A-like [K09228]
106604251: gastrula zinc finger protein XlCGF57.1-like [K09228]
106609002: zinc finger protein 37 homolog [K09228]
100329178: interferon gamma [K04687]
ifngr1 (106587463): uncharacterized LOC106587463 [K05132]
ifngr1l2 (106589675): interferon gamma receptor 1-like [K05132]
ifngr1l1 (106589674): interferon gamma receptor 1 [K05132]
ifngr1b (106564725): uncharacterized LOC106564725 [K05132]
ifngr2b (106586855): interleukin-10 receptor subunit beta-like [K05133]
ifngr2a (106581880): IFNGR2-related protein [K05133]
jak2 (106561486): Janus kinase 2 [K04447; EC 2.7.10.2]
106568442: tyrosine-protein kinase JAK2-like [K04447; EC 2.7.10.2]
jak2b (106585396): tyrosine-protein kinase JAK2-like [K04447; EC 2.7.10.2]
DAXX (106588403): death domain-associated protein 6-like [K02308]
106569963: death domain-associated protein 6-like [K02308]
tap1 (100136585): transporter 1, ATP binding cassette subfamily B member [K05653; EC 7.4.2.14]
tap2a (100136919): transport-associated protein 2A [K05654; EC 7.4.2.14]
abcb3 (100195045): ATP-binding cassette, sub-family B (MDR/TAP), member 3 [K05654; EC 7.4.2.14]
tap2b (100136924): transport-associated protein 2b [K05654; EC 7.4.2.14]
tap2t (106579291): antigen peptide transporter 2-like [K05654; EC 7.4.2.14]
106569962: tapasin-like [K08058]
tapbp (100136493): TAP binding protein [K08058]
pdia7 (106580339): protein disulfide-isomerase A3-like [K08056; EC 5.3.4.1]
106569891: protein disulfide-isomerase A3-like [K08056; EC 5.3.4.1]
PDIA3 (106584651): protein disulfide-isomerase A3-like [K08056; EC 5.3.4.1]
pdia3 (100316863): protein disulfide isomerase family A, member 3 [K08056; EC 5.3.4.1]
106588328: protein disulfide-isomerase A3-like [K08056; EC 5.3.4.1]
106599148: calreticulin-like [K08057]
CALR (106568888): calreticulin-like [K08057]
CALR (106573818): calreticulin-like [K08057]
CALR (106613685): calreticulin-like [K08057]
CALR (106569608): calreticulin-like [K08057]
106613902: calreticulin-like [K08057]
106584323: calreticulin-like [K08057]
106569843: BOLA class I histocompatibility antigen, alpha chain BL3-7-like [K06751]
106569935: major histocompatibility complex class I-related gene protein-like [K06751]
Sasa-ZCA (106569936): H-2 class I histocompatibility antigen, Q10 alpha chain-like [K06751]
Sasa-ZBA (106569938): H-2 class I histocompatibility antigen, Q10 alpha chain-like [K06751]
Sasa-UGA (106569947): major histocompatibility complex class I-related gene protein-like [K06751]
Sasa-UHA (106582436): major histocompatibility complex class I-related gene protein-like [K06751]
106597513: class I histocompatibility antigen, F10 alpha chain-like [K06751]
106597015: major histocompatibility complex class I-related gene protein-like [K06751]
106592784: major histocompatibility complex class I-related gene protein-like [K06751]
HA1L (106588377): H-2 class I histocompatibility antigen, Q10 alpha chain-like [K06751]
106588378: major histocompatibility complex class I-related gene protein-like [K06751]
Sasa-ZE (106588380): class I histocompatibility antigen, F10 alpha chain-like [K06751]
Sasa-UBA (106588401): class I histocompatibility antigen, F10 alpha chain-like [K06751]
106599071: zinc-alpha-2-glycoprotein-like [K06751]
Sasa-ZAA (106588381): major histocompatibility complex class I-related gene protein-like [K06751]
Sasa-UBA (106588402): major histocompatibility complex class I-related gene protein-like [K06751]
106609846: beta-2-microglobulin-like [K08055]
106576676: beta-2-microglobulin-like [K08055]
106597504: beta-2-microglobulin-like [K08055]
106592944: beta-2-microglobulin-like [K08055]
B2MG (106592946): beta-2-microglobulin-like [K08055]
106596477: beta-2-microglobulin-like [K08055]
106598335: beta-2-microglobulin-like [K08055]
b2mg (100510782): Beta-2-microglobulin precursor [K08055]
b2m (100329141): beta-2-microglobulin [K08055]
b2m (100136933): beta-2-microglobulin [K08055]
106599112: beta-2-microglobulin-like [K08055]
106599089: beta-2-microglobulin-like [K08055]
DCB (106574261): H-2 class II histocompatibility antigen, E-S beta chain-like [K06752]
106574265: H-2 class II histocompatibility antigen, A-Q alpha chain-like [K06752]
DEA (106584517): H-2 class II histocompatibility antigen, A-U alpha chain-like [K06752]
DCB (106586334): H-2 class II histocompatibility antigen, E-S beta chain-like [K06752]
106605250: rano class II histocompatibility antigen, B alpha chain-like [K06752]
Sasa-DBB (106567570): HLA class II histocompatibility antigen, DQ beta 1 chain-like [K06752]
Sasa-DBA (106567571): H-2 class II histocompatibility antigen, A-K alpha chain-like [K06752]
106564356: rano class II histocompatibility antigen, A beta chain-like [K06752]
106564360: H-2 class II histocompatibility antigen, A-Q alpha chain-like [K06752]
DAA (106565699): H-2 class II histocompatibility antigen, A-U alpha chain-like [K06752]
DB1 (100136577): H-2 class II histocompatibility antigen, I-E beta chain [K06752]
106592694: rano class II histocompatibility antigen, A beta chain-like [K06752]
DAB (106600246): H-2 class II histocompatibility antigen, I-E beta chain-like [K06752]
cd74a (106604844): H-2 class II histocompatibility antigen gamma chain-like [K06505]
HG2A (106611871): HLA class II histocompatibility antigen gamma chain-like [K06505]
106598808: phosphatidylinositol 4,5-bisphosphate 3-kinase catalytic subunit alpha isoform-like [K00922; EC 2.7.1.153]
106568747: phosphatidylinositol 4,5-bisphosphate 3-kinase catalytic subunit alpha isoform-like [K00922; EC 2.7.1.153]
pik3cd (106572046): phosphatidylinositol-4,5-bisphosphate 3-kinase catalytic subunit delta [K00922; EC 2.7.1.153]
106581359: phosphatidylinositol 4,5-bisphosphate 3-kinase catalytic subunit beta isoform-like [K00922; EC 2.7.1.153]
pik3ca (106613931): phosphatidylinositol-4,5-bisphosphate 3-kinase catalytic subunit alpha [K00922; EC 2.7.1.153]
106613172: phosphatidylinositol 4,5-bisphosphate 3-kinase catalytic subunit beta isoform-like [K00922; EC 2.7.1.153]
106600405: phosphoinositide-3-kinase regulatory subunit alpha/beta/delta [K02649]
pik3r1 (106567700): phosphoinositide-3-kinase regulatory subunit alpha/beta/delta [K02649]
106599005: phosphoinositide-3-kinase regulatory subunit alpha/beta/delta [K02649]
106560529: phosphoinositide-3-kinase regulatory subunit alpha/beta/delta [K02649]
106613635: phosphoinositide-3-kinase regulatory subunit alpha/beta/delta [K02649]
106569403: phosphoinositide-3-kinase regulatory subunit alpha/beta/delta [K02649]
106568949: phosphoinositide-3-kinase regulatory subunit alpha/beta/delta [K02649]
106573900: phosphoinositide-3-kinase regulatory subunit alpha/beta/delta [K02649]
106563018: phosphoinositide-3-kinase regulatory subunit alpha/beta/delta [K02649]
106584012: phosphoinositide-3-kinase regulatory subunit alpha/beta/delta [K02649]
106587034: phosphoinositide-3-kinase regulatory subunit alpha/beta/delta [K02649]
106582637: RAC-alpha serine/threonine-protein kinase-like [K04456; EC 2.7.11.1]
106585772: RAC-gamma serine/threonine-protein kinase-like [K04456; EC 2.7.11.1]
106602915: RAC-beta serine/threonine-protein kinase-like [K04456; EC 2.7.11.1]
106607890: RAC-alpha serine/threonine-protein kinase-like [K04456; EC 2.7.11.1]
106610858: RAC-alpha serine/threonine-protein kinase-like [K04456; EC 2.7.11.1]
akt3b (106564869): RAC-gamma serine/threonine-protein kinase-like [K04456; EC 2.7.11.1]
106613111: RAC-beta serine/threonine-protein kinase-like [K04456; EC 2.7.11.1]
akt2 (106581334): RAC-beta serine/threonine-protein kinase [K04456; EC 2.7.11.1]
106571474: RAC-alpha serine/threonine-protein kinase [K04456; EC 2.7.11.1]
akt2 (100194605): v-akt murine thymoma viral oncogene homolog 2 [K04456; EC 2.7.11.1]
akt3a (106589689): RAC-gamma serine/threonine-protein kinase [K04456; EC 2.7.11.1]
106565454: tuberous sclerosis 1 [K07206]
tsc1 (100380649): hamartin [K07206]
tsc1a (106587014): tuberous sclerosis 1 [K07206]
106564303: tuberous sclerosis 2 [K07207]
106596806: Ras homolog enriched in brain [K07208]
106579659: Ras homolog enriched in brain [K07208]
106592571: Ras homolog enriched in brain [K07208]
106590380: Ras homolog enriched in brain [K07208]
rheb (100195178): ras homolog enriched in brain [K07208]
rhebl1 (106583224): Ras homolog enriched in brain like 1 [K07208]
mtor (100380849): mechanistic target of rapamycin [K07203; EC 2.7.11.1]
4EBP2 (106580340): eukaryotic translation initiation factor 4E-binding protein 2-like [K07205]
eif4ebp1 (106585258): eukaryotic translation initiation factor 4E-binding protein 2-like [K07205]
106566414: SRSF protein kinase 1-like [K15409; EC 2.7.11.1]
srpk1a (106572836): SRSF protein kinase 1-like [K15409; EC 2.7.11.1]
srpk1b (106566080): SRSF protein kinase 1-like [K15409; EC 2.7.11.1]
106582688: SRSF protein kinase 1-like [K15409; EC 2.7.11.1]
106563938: serine/arginine-rich splicing factor 1B-like [K12890]
106612789: serine/arginine-rich splicing factor 1B-like [K12890]
sfrs1 (100380358): Splicing factor, arginine/serine-rich 1 [K12890]
106593141: serine/arginine-rich splicing factor 1B-like [K12890]
srsf2a (106612293): serine/arginine-rich splicing factor 2-like [K12891]
srsf2 (106601525): serine and arginine rich splicing factor 2 [K12891]
SFRS2 (106589849): serine/arginine-rich splicing factor 2-like [K12891]
srsf3b (106565658): serine/arginine-rich splicing factor 3 [K12892]
SFRS3 (106565348): serine/arginine-rich splicing factor 3-like [K12892]
106583545: serine/arginine-rich splicing factor 3-like [K12892]
SFRS3 (106583084): serine/arginine-rich splicing factor 3 [K12892]
srsf5a (106602985): serine/arginine-rich splicing factor 5-like [K12893]
SFRS5 (106608158): serine/arginine-rich splicing factor 5-like [K12893]
SFRS5 (106611464): serine/arginine-rich splicing factor 5-like [K12893]
106571090: serine/arginine-rich splicing factor 5-like [K12893]
SFRS6 (106571981): serine/arginine-rich splicing factor 6-like [K12893]
106570648: serine/arginine-rich splicing factor 4-like [K12893]
106589034: serine/arginine-rich splicing factor 4-like [K12893]
sfrs6 (100195236): Splicing factor, arginine/serine-rich 6 [K12893]
srsf6 (106582777): serine and arginine rich splicing factor 6 [K12893]
SFRS7 (106584788): serine/arginine-rich splicing factor 7-like [K12896]
SFRS7 (106603690): serine/arginine-rich splicing factor 7-like [K12896]
SFRS3 (106612606): serine/arginine-rich splicing factor 7-like [K12896]
srsf7a (106567629): serine/arginine-rich splicing factor 7-like [K12896]
srsf7b (106564788): serine and arginine rich splicing factor 7 [K12896]
SFRS7 (106580853): serine/arginine-rich splicing factor 7-like [K12896]
106568192: serine/arginine-rich splicing factor 9-like [K21123]
srsf9 (100195385): Splicing factor, arginine/serine-rich 9 [K21123]
srsf9 (106584994): serine and arginine rich splicing factor 9 [K21123]
106580309: serine/arginine-rich splicing factor 1-like [K21123]
106604390: nuclear RNA export factor 1-like [K14284]
106603139: nuclear RNA export factor 1-like [K14284]
nxf1 (100380454): nuclear RNA export factor 1 [K14284]
THOC4 (106588091): THO complex subunit 4-like [K12881]
106601422: THO complex subunit 4-like [K12881]
106601423: THO complex subunit 4-like [K12881]
106606965: THO complex subunit 4-like [K12881]
THOC4 (106606979): THO complex subunit 4-like [K12881]
THOC4 (106564930): THO complex subunit 4-A-like [K12881]
faslg (106613961): tumor necrosis factor ligand superfamily member 6-like [K04389]
106579980: tumor necrosis factor ligand superfamily member 6-like [K04389]
tnfl6 (100196289): Tumor necrosis factor ligand superfamily member 6 [K04389]
106577010: tumor necrosis factor receptor superfamily member 6-like [K04390]
tnr6 (100380364): Tumor necrosis factor receptor superfamily member 6 [K04390]
106575188: tumor necrosis factor receptor superfamily member 1A-like [K03158]
tnr1a (100196751): Tumor necrosis factor receptor superfamily member 1A [K03158]
106567387: tumor necrosis factor receptor superfamily member 1A-like [K03158]
106562229: tumor necrosis factor receptor type 1-associated DEATH domain protein-like [K03171]
106587422: tumor necrosis factor receptor type 1-associated DEATH domain protein [K03171]
FADD (106561969): FAS-associated death domain protein-like [K02373]
FADD (106587129): FAS-associated death domain protein-like [K02373]
106569473: caspase-8-like [K04398; EC 3.4.22.61]
casp10 (106586254): caspase-8-like [K04398; EC 3.4.22.61]
106582462: caspase-8-like [K04398; EC 3.4.22.61]
bida (106561376): uncharacterized LOC106561376 [K04726]
baxb (106600761): apoptosis regulator BAX-like [K02159]
106601126: apoptosis regulator BAX-like [K02159]
106607327: apoptosis regulator BAX-like [K02159]
106607328: apoptosis regulator BAX-like [K02159]
BAX (106561972): apoptosis regulator BAX-like [K02159]
BAX (106587134): apoptosis regulator BAX-like [K02159]
106583949: apoptosis regulator BAX-like [K02159]
bada (106603152): bcl2-associated agonist of cell death-like [K02158]
badb (106578087): Bcl-2-antagonist of cell death [K02158]
BAD (106563493): bcl2-associated agonist of cell death-like [K02158]
106599248: apoptosis regulator Bcl-2-like [K02161]
106569189: apoptosis regulator Bcl-2-like [K02161]
106579593: apoptosis regulator Bcl-2-like [K02161]
106590353: apoptosis regulator Bcl-2-like [K02161]
bcl2l1 (106572112): bcl-2-like protein 1 [K04570]
BCLX (106565774): bcl-2-like protein 1 [K04570]
106582883: bcl-2-like protein 1 [K04570]
bclx (100196057): Apoptosis regulator Bcl-X [K04570]
106575069: cytochrome c [K08738]
CYC (106582467): cytochrome c [K08738]
106588840: cytochrome c iso-1/iso-2-like [K08738]
CYC (106586251): cytochrome c [K08738]
106609566: apoptotic protease-activating factor 1-like [K02084]
106576445: apoptotic protease-activating factor 1-like [K02084]
casp9 (106572551): caspase 9 [K04399; EC 3.4.22.62]
106567147: caspase-9-like [K04399; EC 3.4.22.62]
casp3a (106602722): caspase-3-like [K02187; EC 3.4.22.56]
casp3b (106612018): caspase-3-like [K02187; EC 3.4.22.56]
casp3 (100194892): Caspase-3 [K02187; EC 3.4.22.56]

Compounds on the reference map, across all species
Phosphatidylinositol-3,4,5-trisphosphate; Cyclic GMP-AMP; 2-5A

Related pathways
Spliceosome; Proteasome; p53 signaling pathway; Apoptosis; Toll-like receptor signaling pathway; RIG-I-like receptor signaling pathway
